EMBL GEMs secondary endosymbiont of Heteropsylla cubana: Pentose phosphate pathway
Organism: secondary endosymbiont of Heteropsylla cubana
10 reactions and 9 genes.
The model file names no subsystems; reactions are grouped by the subsystem or pathway that their identifiers have in BiGG, VMH, KEGG or MetaCyc, so a group may be only a fragment of its pathway.

- D-Glucose 6-phosphate + NADP+ <-> 6-phospho-D-glucono-1,5-lactone + H+ + NADPH in the cytosol. Glucose 6-phosphate dehydrogenase (EC 1.1.1.49), encoded by WP_014889164.1.
- 6-phospho-D-glucono-1,5-lactone + H2O -> 6-Phospho-D-gluconate + H+ in the cytosol. 6-phosphogluconolactonase (EC 3.1.1.31), encoded by WP_044105055.1.
- 6-Phospho-D-gluconate + NADP+ -> CO2 + NADPH + D-Ribulose 5-phosphate in the cytosol. Phosphogluconate dehydrogenase (EC 1.1.1.44), encoded by WP_014888947.1.
- D-Ribulose 5-phosphate <-> D-Xylulose 5-phosphate in the cytosol. Ribulose 5-phosphate 3-epimerase (EC 5.1.3.1), encoded by WP_014889148.1.
- Alpha-D-Ribose 5-phosphate + D-Xylulose 5-phosphate <-> Glyceraldehyde 3-phosphate + Sedoheptulose 7-phosphate in the cytosol. Transketolase (EC 2.2.1.1), encoded by WP_014888726.1.
- Glyceraldehyde 3-phosphate + Sedoheptulose 7-phosphate <-> D-Erythrose 4-phosphate + D-Fructose 6-phosphate in the cytosol. Transaldolase (EC 2.2.1.2), encoded by WP_014888725.1.
- Sedoheptulose 1,7-bisphosphate <-> Dihydroxyacetone phosphate + D-Erythrose 4-phosphate in the cytosol. Sedoheptulose 1,7-bisphosphate D-glyceraldehyde-3-phosphate-lyase (EC 4.1.2.13), encoded by WP_014888870.1.
- D-Erythrose 4-phosphate + D-Xylulose 5-phosphate <-> D-Fructose 6-phosphate + Glyceraldehyde 3-phosphate in the cytosol. Transketolase (EC 2.2.1.1), encoded by WP_014888726.1.
- ATP + Sedoheptulose 7-phosphate -> ADP + H+ + Sedoheptulose 1,7-bisphosphate in the cytosol. Phosphofructokinase (s7p) (EC 2.7.1.11), encoded by WP_014888953.1.
- Alpha-D-Ribose 5-phosphate <-> D-Ribulose 5-phosphate in the cytosol. Ribose-5-phosphate isomerase (EC 5.3.1.6), encoded by WP_014889012.1.